2-dehydro-3-deoxy-D-gluconate degradation in Xenorhabdus poinarii G6

Class: Carbohydrate acid metabolism. Proteins placed by automatic annotation (unreviewed entries).

Sub-pathway: D-glyceraldehyde 3-phosphate and pyruvate from 2-dehydro-3-deoxy-D-gluconate
Step 2 of 2: 2-dehydro-3-deoxy-phosphogluconate aldolase (EC 4.1.2.14); 2-dehydro-3-deoxy-phosphogluconate/2-dehydro-3-deoxy-6-phosphogalactonate aldolase (EC 4.1.2.55). Genes: eda (XPG1_3127, A0A068R717)
  2-dehydro-3-deoxy-6-phospho-D-gluconate = D-glyceraldehyde 3-phosphate + pyruvate [RHEA:17089]
